Heme O biosynthesis in Staphylococcus intermedius NCTC 11048

Class: Porphyrin-containing compound metabolism. Proteins placed by automatic annotation (unreviewed entries).

Sub-pathway: heme O from protoheme
Step 1 of 1: heme o synthase (EC 2.5.1.141). Genes: ctaB (NCTC11048_02210, A0A380G7L3)
  heme b + (2E,6E)-farnesyl diphosphate + H2O = Fe(II)-heme o + diphosphate [RHEA:28070]
